A KEGG organism pathway
Organism: Limnobaculum zhutongyuii (Prokaryotes > Bacteria > Enterobacteria > Limnobaculum)
Genes are placed on KEGG's reference pathway by orthology. The organism may not use every step.

Reaction sequence 1
1) D-Erythrose 4-phosphate <=> 4-Phospho-D-erythronate. D-Erythrose 4-phosphate + NAD+ + H2O <=> 4-Phospho-D-erythronate + NADH + H+ (R01825, EC 1.2.1.72). Catalysed by D-erythrose 4-phosphate dehydrogenase: EKN56_17290.
2) 4-Phospho-D-erythronate <=> 2-Oxo-3-hydroxy-4-phosphobutanoate. 4-Phospho-D-erythronate + NAD+ <=> 2-Oxo-3-hydroxy-4-phosphobutanoate + NADH + H+ (R04210, EC 1.1.1.290). Catalysed by erythronate-4-phosphate dehydrogenase: pdxB (EKN56_06195).
3) 2-Oxo-3-hydroxy-4-phosphobutanoate <=> O-Phospho-4-hydroxy-L-threonine. O-Phospho-4-hydroxy-L-threonine + 2-Oxoglutarate <=> 2-Oxo-3-hydroxy-4-phosphobutanoate + L-Glutamate (R05085, EC 2.6.1.52). Catalysed by phosphoserine aminotransferase: serC (EKN56_05070).
4) O-Phospho-4-hydroxy-L-threonine => 2-Amino-3-oxo-4-phosphonooxybutyrate. O-Phospho-4-hydroxy-L-threonine + NAD+ <=> 2-Amino-3-oxo-4-phosphonooxybutyrate + NADH + H+ (R05681, EC 1.1.1.262). Catalysed by 4-hydroxythreonine-4-phosphate dehydrogenase: pdxA (EKN56_14100), EKN56_14740.
5) 2-Amino-3-oxo-4-phosphonooxybutyrate => 3-Amino-2-oxopropyl phosphate. 2-Amino-3-oxo-4-phosphonooxybutyrate <=> 3-Amino-2-oxopropyl phosphate + CO2 (R07406, EC 1.1.1.262). Catalysed by 4-hydroxythreonine-4-phosphate dehydrogenase: pdxA, EKN56_14740.
6) 3-Amino-2-oxopropyl phosphate => Pyridoxine phosphate. 3-Amino-2-oxopropyl phosphate + 1-Deoxy-D-xylulose 5-phosphate <=> Pyridoxine phosphate + Orthophosphate + 2 H2O (R05838, EC 2.6.99.2). Catalysed by pyridoxine 5-phosphate synthase: EKN56_12355.
7) Pyridoxine phosphate => Pyridoxal phosphate. Pyridoxine phosphate + Oxygen <=> Hydrogen peroxide + Pyridoxal phosphate (R00278, EC 1.4.3.5). Catalysed by pyridoxamine 5'-phosphate oxidase: pdxH (EKN56_08475).

Further reactions
  O-Phospho-4-hydroxy-L-threonine => 4-Hydroxy-L-threonine. O-Phospho-4-hydroxy-L-threonine + H2O <=> 4-Hydroxy-L-threonine + Orthophosphate (R05086, EC 4.2.3.1). Catalysed by threonine synthase: EKN56_14260, EKN56_01725.
  Pyridoxal => Pyridoxal phosphate. ATP + Pyridoxal <=> ADP + Pyridoxal phosphate (R00174, EC 2.7.1.35). Catalysed by pyridoxine kinase: pdxY (EKN56_08465).
  Pyridoxine <=> Pyridoxal. Pyridoxine + Oxygen <=> Pyridoxal + Hydrogen peroxide (R01711, EC 1.4.3.5). Catalysed by pyridoxamine 5'-phosphate oxidase: pdxH.
  Pyridoxine => Pyridoxine phosphate. ATP + Pyridoxine <=> ADP + Pyridoxine phosphate (R01909, EC 2.7.1.35). Catalysed by pyridoxine kinase: pdxY.
  Pyridoxamine phosphate => Pyridoxal phosphate. Pyridoxamine phosphate + H2O + Oxygen <=> Pyridoxal phosphate + Ammonia + Hydrogen peroxide (R00277, EC 1.4.3.5). Catalysed by pyridoxamine 5'-phosphate oxidase: pdxH.
  Pyridoxamine <=> Pyridoxal. Pyridoxamine + H2O + Oxygen <=> Pyridoxal + Ammonia + Hydrogen peroxide (R01710, EC 1.4.3.5). Catalysed by pyridoxamine 5'-phosphate oxidase: pdxH.
  Pyridoxamine => Pyridoxamine phosphate. ATP + Pyridoxamine <=> ADP + Pyridoxamine phosphate (R02493, EC 2.7.1.35). Catalysed by pyridoxine kinase: pdxY.

This pathway is Vitamin B6 metabolism - Limnobaculum zhutongyuii.
KEGG pathway prag00750
Class: Metabolism > Metabolism of cofactors and vitamins

Modules complete in this genome
  Pyridoxal phosphate biosynthesis, erythrose-4P => pyridoxal-P (M00124)
